A KEGG organism pathway
Organism: Granulibacter bethesdensis NIH3.1 (Prokaryotes > Bacteria > Alphaproteobacteria > Granulibacter)
Genes are placed on KEGG's reference pathway by orthology. The organism may not use every step.

## Reactions
- 3-Oxopropanoate => Acetyl-CoA. 3-Oxopropanoate + CoA + NAD+ <=> Acetyl-CoA + CO2 + NADH + H+ (R00705, EC 1.2.1.18, 1.2.1.27). Catalysed by malonate-semialdehyde dehydrogenase (acetylating) / methylmalonate-semialdehyde dehydrogenase: GbCGDNIH3_1608a.
- 3-Oxopropanoate => Acetyl-CoA. 3-Oxopropanoate + CoA + NADP+ <=> Acetyl-CoA + CO2 + NADPH + H+ (R00706, EC 1.2.1.18). Catalysed by malonate-semialdehyde dehydrogenase (acetylating) / methylmalonate-semialdehyde dehydrogenase: GbCGDNIH3_1608a.
- beta-Alanine => Pantothenate. ATP + (R)-Pantoate + beta-Alanine <=> AMP + Diphosphate + Pantothenate (R02473, EC 6.3.2.1). Catalysed by pantoate--beta-alanine ligase: GbCGDNIH3_0758.
- 3-Ureidopropionate <=> beta-Alanine. 3-Ureidopropionate + H2O <=> beta-Alanine + CO2 + Ammonia (R00905, EC 3.5.1.6). Catalysed by beta-ureidopropionase / N-carbamoyl-L-amino-acid hydrolase: GbCGDNIH3_0310.

Name of this pathway: beta-Alanine metabolism - Granulibacter bethesdensis NIH3.1
KEGG pathway gbc00410
Class: Metabolism > Metabolism of other amino acids
